ITGA9
Organism: Gallus gallus

Ligands in cell-cell communication lists:
1. ADAM12: listed by ConnectomeDB2025; inferred from the human pair; PMID 10944520
2. ADAM9L: listed by ConnectomeDB2025; inferred from the human pair; PMID 21060781
3. CR1: listed by ConnectomeDB2025; inferred from the human pair; PMID 35802072
4. F13A1: listed by ConnectomeDB2025; inferred from the human pair; PMID 10816592
5. FN1 (Fibronectin): listed by ConnectomeDB2025; inferred from the human pair; PMID 11839764
6. L1CAM: listed by ConnectomeDB2025; inferred from the human pair; PMID 10871287
7. PLG: listed by ConnectomeDB2025; inferred from the human pair; PMID 15247268
8. SPP1 (Osteopontin): listed by ConnectomeDB2025; inferred from the human pair; PMID 10593924, 16005200, 19417209
9. TGM2 (Protein-glutamine gamma-glutamyltransferase 2): listed by ConnectomeDB2025; inferred from the human pair; PMID 10816592
10. TNC (Tenascin): listed by ConnectomeDB2025; inferred from the human pair; PMID 29259017
11. VCAM1: listed by ConnectomeDB2025; inferred from the human pair; PMID 10209034
12. VEGFA (Vascular endothelial growth factor A): listed by ConnectomeDB2025; inferred from the human pair; PMID 17363377
13. VEGFC: listed by ConnectomeDB2025; inferred from the human pair; PMID 15590642
14. VEGFD: listed by ConnectomeDB2025; inferred from the human pair; PMID 15590642
15. VWF: listed by ConnectomeDB2025; inferred from the human pair; PMID 10816592